EMBL GEMs Methylovulum miyakonense HT12: Purine metabolism
Organism: Methylovulum miyakonense HT12
3 reactions.
The model file names no subsystems; reactions are grouped by the subsystem or pathway that their identifiers have in BiGG, VMH, KEGG or MetaCyc, so a group may be only a fragment of its pathway.

1. Allantoin transport in via proton symport
   Allantoin [extracellular space] + H+ [extracellular space] <=> Allantoin [cytosol] + H+ [cytosol]

2. Deoxyadenosine kinase, EC 2.7.1.76
   ATP + Deoxyadenosine => ADP + DAMP + H+  (cytosol)

3. Deoxyguanosine kinase, EC 2.7.1.113, 2.7.1.145, 2.7.1.74
   ATP + Deoxyguanosine => ADP + DGMP + H+  (cytosol)